A KEGG organism pathway
Organism: Mycteria americana (wood stork) (Eukaryotes > Animals > Birds > other Neoaves)
Derived from the reference map by orthology, which does not show that the pathway is active here.
Only part of this genome's gene assignments is listed here.

Reactions
Thiamine => Thiamin diphosphate. ATP + Thiamine <=> AMP + Thiamin diphosphate (R00619, EC 2.7.6.2). Catalysed by thiamine pyrophosphokinase: TPK1 (142405754).
Thiamin diphosphate => Thiamin monophosphate. Thiamin diphosphate + H2O <=> Thiamin monophosphate + Orthophosphate (R00615, EC 3.6.1.15). Catalysed by nucleoside-triphosphatase: NTPCR (142406988).
Thiamin diphosphate => Thiamin triphosphate. Thiamin diphosphate + ADP <=> Thiamin triphosphate + AMP (R11319, EC 2.7.4.3). Catalysed by adenylate kinase: AK8 (142418208).
[Enzyme]-cysteine + L-Cysteine => [Enzyme]-S-sulfanylcysteine. [Enzyme]-cysteine + L-Cysteine <=> [Enzyme]-S-sulfanylcysteine + L-Alanine (R07460, EC 2.8.1.7). Catalysed by cysteine desulfurase: NFS1 (142416968).

The pathway described above: Thiamine metabolism - Mycteria americana (wood stork)
KEGG pathway mame00730
Class: Metabolism > Metabolism of cofactors and vitamins
